Organism: Chenopodium quinoa
Source: MapMan bin assignment (PLAZA 5.0)

Precursor Z (5):
AUR62014969, AUR62023452, LOC110697825, LOC110709959, LOC110714500

Molybdopterin (6):
AUR62006572, AUR62015838, LOC110715830, LOC110720918, LOC110721863, LOC110736333

Ion insertion (2):
LOC110683519, LOC110688211

Modification (2):
LOC110698612, LOC110704929

MapMan bin: Coenzyme metabolism > molybdenum cofactor biosynthesis
Identifier: 7.1
Parent bin: Coenzyme metabolism
Child terms with annotated genes: Coenzyme metabolism > molybdenum cofactor biosynthesis > precursor Z biosynthesis (5); Coenzyme metabolism > molybdenum cofactor biosynthesis > molybdopterin biosynthesis (6); Coenzyme metabolism > molybdenum cofactor biosynthesis > molybdenum ion insertion (2); Coenzyme metabolism > molybdenum cofactor biosynthesis > modification (2)
